Pathway: Novobiocin biosynthesis - Corynebacterium gottingense
KEGG pathway cgoi00401
Organism: Corynebacterium gottingense (Prokaryotes > Bacteria > Actinomycetota > Corynebacterium)
Genes are placed on KEGG's reference pathway by orthology. The organism may not use every step.
Only part of this genome's gene assignments is listed here.
Class: Metabolism > Biosynthesis of other secondary metabolites

[Reactions]
L-Tyrosine <=> 3-(4-Hydroxyphenyl)pyruvate. L-Tyrosine + 2-Oxoglutarate <=> 3-(4-Hydroxyphenyl)pyruvate + L-Glutamate (R00734, EC 2.6.1.9). Catalysed by histidinol-phosphate aminotransferase: pat (CGOTT_03935), hisC (CGOTT_07650).
Prephenate => 3-(4-Hydroxyphenyl)pyruvate. Prephenate + NAD+ <=> 3-(4-Hydroxyphenyl)pyruvate + CO2 + NADH + H+ (R01728, EC 1.3.1.12). Catalysed by prephenate dehydrogenase: CGOTT_00580.
